MapMan bin: Lipid metabolism > lipid degradation > sphingolipid degradation > sphingosine-1-phosphate lyase
Species: Pisum sativum
Database: MapMan bin assignment (PLAZA 5.0)
Identifier: 5.7.5.4
Parent bin: Lipid metabolism > lipid degradation > sphingolipid degradation

Genes assigned to this bin (1):
- Psat3g188000
